Pyridoxine 5'-phosphate biosynthesis in Mucilaginibacter pallidiroseus

Class: Cofactor biosynthesis. Proteins placed by automatic annotation (unreviewed entries).

Sub-pathway: pyridoxine 5'-phosphate from D-erythrose 4-phosphate
Step 3 of 5: phosphoserine transaminase (EC 2.6.1.52). Genes: serC (FPZ43_01915, A0A563UIR7)
  O-phospho-L-serine + 2-oxoglutarate = 3-phosphooxypyruvate + L-glutamate [RHEA:14329]
  4-(phosphooxy)-L-threonine + 2-oxoglutarate = (R)-3-hydroxy-2-oxo-4-phosphooxybutanoate + L-glutamate [RHEA:16573]
Step 5 of 5: pyridoxine 5'-phosphate synthase (EC 2.6.99.2). Genes: pdxJ (FPZ43_04715, A0A563UFT8)
  3-amino-2-oxopropyl phosphate + 1-deoxy-D-xylulose 5-phosphate = pyridoxine 5'-phosphate + phosphate + 2 H2O + H(+) [RHEA:15265]
